Type II secretion/Type IV pili in Candidatus Methylomirabilis oxyfera

Genome GCA_000091165.1 (Other_Bacteria); 13 of 27 orthologous groups present.

- FimT, Type IV pilus assembly protein FimT or FimU (COG4970): DAMO_2486 (CBE69559.1, 194 aa), DAMO_3006 (CBE70079.1, 156 aa)
- GspD, Type II/type III secretion systems/type IV pilus secretin GspD/PulD/PilQ/YscC/InvG/EscC/HrcC,GspD/ SctC family (COG1450): DAMO_2479 (CBE69552.1, 726 aa)
- GspE, Type II secretion system/type IV pilus assembly ATPase GspE/PulE/PilB (COG2804): DAMO_2489 (CBE69562.1, 573 aa), DAMO_3013 (CBE70086.1, 565 aa)
- GspF, Type II secretion system/type IV pilus membrane platform protein GspF/PulF/PilC (COG1459): DAMO_2488 (CBE69561.1, 408 aa), DAMO_3011 (CBE70084.1, 404 aa)
- GspL, Type II secretion system/type IV pilus alignment protein GspL/PulL/PilM (COG4972): DAMO_1412 (CBE68472.1, 356 aa), DAMO_2482 (CBE69555.1, 491 aa)
- GspM, Type II secretion system/type IV pilus alignment protein GspM/PulM/PilN (COG3166): DAMO_1411 (CBE68471.1, 180 aa)
- GspO, Type II secretion system/type IV prepilin peptidase GspO/PulO/PilD (COG1989): DAMO_3001 (CBE70074.1, 249 aa)
- GspO, Type II secretion system/type IV prepilin peptidase GspO/PulO/PilD (COG2165): DAMO_2484 (CBE69557.1, 271 aa), DAMO_2485 (CBE69558.1, 176 aa), DAMO_2487 (CBE69560.1, 168 aa), DAMO_3004 (CBE70077.1, 273 aa), DAMO_3005 (CBE70078.1, 150 aa)
- ComE, Type II secretion system/DNA uptake membrane channel ComE/HofQ (COG4796): DAMO_1408 (CBE68468.1, 764 aa)
- PilO, Type II secretion system/type IV pilus alignment protein PilO (COG3167): DAMO_1410 (CBE68470.1, 206 aa), DAMO_2481 (CBE69554.1, 190 aa)
- PilE, Type IV pilus minor pilin/pseudopilin PilE (COG4968): DAMO_3007 (CBE70080.1, 160 aa)
- PilF, Type IV pilus assembly pilotin PilF, contains TPR repeats (COG3063): DAMO_0179 (CBE67287.1, 506 aa), DAMO_0180 (CBE67288.1, 163 aa), DAMO_0225 (CBE67326.1, 376 aa), DAMO_0302 (CBE67394.1, 251 aa), DAMO_0503 (CBE67579.1, 585 aa), DAMO_2058 (CBE69108.1, 249 aa), DAMO_2130 (CBE69180.1, 161 aa), DAMO_2671 (CBE69744.1, 418 aa)
- PilT, Type IV pilus retraction ATPase PilT/PilU (COG2805): DAMO_1327 (CBE68387.1, 379 aa), DAMO_3012 (CBE70085.1, 359 aa)
Not found in this genome: EpsS (COG6003), GspC (COG3031), GspN (COG6001), GspS (COG6002), PulJ (COG4795), FimV (COG3170), PilA (COG4969), PilJ (COG6004), PilV (COG4967), PilW (COG4966), PilX (COG4726), PilY1 (COG3419), PilX2 (COG6006), PilY2 (COG6005)
